A KEGG organism pathway
Organism: Loigolactobacillus coryniformis subsp. torquens (Prokaryotes > Bacteria > Bacilli > Loigolactobacillus)
Genes are placed on KEGG's reference pathway by orthology. The organism may not use every step.

[Reaction sequence 1]
1) L-Glutamate => L-Glutamyl 5-phosphate. ATP + L-Glutamate <=> ADP + L-Glutamyl 5-phosphate (R00239, EC 2.7.2.11). Catalysed by glutamate 5-kinase: LC20004_06265.
2) L-Glutamyl 5-phosphate => L-Glutamate 5-semialdehyde. L-Glutamate 5-semialdehyde + Orthophosphate + NADP+ <=> L-Glutamyl 5-phosphate + NADPH + H+ (R03313, EC 1.2.1.41). Catalysed by glutamate-5-semialdehyde dehydrogenase: LC20004_06270.
3) L-Glutamate 5-semialdehyde <=> (S)-1-Pyrroline-5-carboxylate. L-Glutamate 5-semialdehyde <=> (S)-1-Pyrroline-5-carboxylate + H2O (R03314). Non-enzymatic.
4) (S)-1-Pyrroline-5-carboxylate <=> L-Proline. L-Proline + NADP+ <=> (S)-1-Pyrroline-5-carboxylate + NADPH + H+ (R01251, EC 1.5.1.2). Catalysed by pyrroline-5-carboxylate reductase: LC20004_12675.

[Further reactions]
(S)-1-Pyrroline-5-carboxylate <=> L-Proline. L-Proline + NAD+ <=> (S)-1-Pyrroline-5-carboxylate + NADH + H+ (R01248, EC 1.5.1.2). Catalysed by pyrroline-5-carboxylate reductase: LC20004_12675.
L-1-Pyrroline-3-hydroxy-5-carboxylate => Hydroxyproline. Hydroxyproline + NAD+ <=> L-1-Pyrroline-3-hydroxy-5-carboxylate + NADH + H+ (R03291, EC 1.5.1.2). Catalysed by pyrroline-5-carboxylate reductase: LC20004_12675.
L-1-Pyrroline-3-hydroxy-5-carboxylate => Hydroxyproline. Hydroxyproline + NADP+ <=> L-1-Pyrroline-3-hydroxy-5-carboxylate + NADPH + H+ (R03293, EC 1.5.1.2). Catalysed by pyrroline-5-carboxylate reductase: LC20004_12675.
Peptide => L-Proline. Peptide + H2O <=> L-Proline + Peptide (R00135, EC 3.4.11.5). Catalysed by proline iminopeptidase: LC20004_00375, LC20004_10700.

This pathway is Arginine and proline metabolism - Loigolactobacillus coryniformis subsp. torquens.
KEGG pathway lcy00330
Class: Metabolism > Amino acid metabolism

[Modules complete in this genome]
Proline biosynthesis, glutamate => proline (M00015)
